1-deoxy-D-xylulose 5-phosphate biosynthesis in Caldisericum exile AZM16c01

Class: Metabolic intermediate biosynthesis. Proteins placed by automatic annotation (unreviewed entries).

Sub-pathway: 1-deoxy-D-xylulose 5-phosphate from D-glyceraldehyde 3-phosphate and pyruvate
Step 1 of 1: 1-deoxy-D-xylulose-5-phosphate synthase (EC 2.2.1.7). Genes: dxs (CSE_07880, A0A7U6JFW5)
  D-glyceraldehyde 3-phosphate + pyruvate + H(+) = 1-deoxy-D-xylulose 5-phosphate + CO2 [RHEA:12605]
